One subsystem of AGORA2 Bacillus flexus 27Col1 1E, a genome-scale metabolic model of Bacillus flexus 27Col1 1E, version 2.01: 12 reactions and 19 genes.

- 2-Hydroxybutyrate + NAD+ ⇌ 2-Oxobutanoate + H+ + NADH in the cytosol. 2-Hydroxybutyrate:NAD+ Oxidoreductase (EC 1.1.1.27), encoded by g.209156.CDS.5509. Rhea 36374; KEGG R01000; MetaNetX MNXR94796.
- Acetoacetate + ATP + CoA → Acetoacetyl-CoA + AMP + Diphosphate in the cytosol. Acetoacetyl Coenzyme A:Acetate Coa-Transferase (EC 6.2.1.16), encoded by unknown gene and (g.209156.CDS.2426 or g.209156.CDS.3763 or g.209156.CDS.697 or g.209156.CDS.3707 or g.209156.CDS.4586 or g.209156.CDS.3388 or g.209156.CDS.3012). Rhea 16120; KEGG R01357; MetaNetX MNXR95136.
- (Z)-but-2-ene-1,2,3-tricarboxylate + H2O ⇌ (2S,3R)-3-hydroxybutane-1,2,3-tricarboxylate in the cytosol. 2-Methylisocitrate Dehydratase (EC 4.2.1.99), encoded by g.209156.CDS.3971. MetaNetX MNXR3548.
- Succinyl-CoA ⇌ (R)-methylmalonyl-CoA(5-) in the cytosol. Methylmalonyl-CoA mutase (EC 5.4.99.2), encoded by g.209156.CDS.2224 or g.209156.CDS.2103 or g.209156.CDS.4310. MetaNetX MNXR3604.
- (R)-methylmalonyl-CoA(5-) ⇌ (S)-methylmalonyl-CoA(5-) in the cytosol. methylmalonyl-CoA epimerase (EC 5.1.99.1), encoded by g.209156.CDS.1750. MetaNetX MNXR83385.
- H2O + (S)-methylmalonyl-CoA(5-) ⇌ Methylmalonate + CoA + H+ in the cytosol. (S)-Methylmalonyl-CoA hydrolase, encoded by g.209156.CDS.1227. MetaNetX MNXR84987.
- (S)-methylmalonyl-CoA(5-) + Pyruvate ⇌ Oxaloacetate + Propanoyl-CoA in the cytosol. S 2 Methyl 3 oxopropanoyl CoA pyruvate carboxyltransferase, encoded by g.209156.CDS.1103. MetaNetX MNXR84576.
- Malonyl-CoA + Pyruvate ⇌ Acetyl-CoA + Oxaloacetate in the cytosol. Malonyl CoA pyruvate carboxytransferase, encoded by g.209156.CDS.1103. MetaNetX MNXR14578.
- phosphate + Propanoyl-CoA → CoA + Propanoyl phosphate in the cytosol. Phosphate acetyltransferase (EC 2.3.1.8), encoded by g.209156.CDS.4578. MetaNetX MNXR4501.
- ADP + Propanoyl phosphate ⇌ ATP + Propionate in the cytosol. Propionate kinase (EC 2.7.2.1), encoded by g.209156.CDS.2547. MetaNetX MNXR4375.
- ATP + CoA + Propionate → ADP + phosphate + Propanoyl-CoA in the cytosol. Acetate Coenzyme A Ligase (ADP-Forming) (EC 6.2.1.13), encoded by g.209156.CDS.2057 and unknown gene. MetaNetX MNXR95221.
- CoA + 3-oxopropanoate + NADP+ ⇌ H+ + Malonyl-CoA + NADPH in the cytosol. 3-Oxopropanoate:NADP+ oxidoreductase (decarboxylating, CoA-acetylating), encoded by g.209156.CDS.1749. MetaNetX MNXR8994.

Genes: g.209156.CDS.5509, g.209156.CDS.2426, g.209156.CDS.3763, g.209156.CDS.697, g.209156.CDS.3707, g.209156.CDS.4586, g.209156.CDS.3388, g.209156.CDS.3012, g.209156.CDS.2057, g.209156.CDS.1103, g.209156.CDS.3971, g.209156.CDS.1227, g.209156.CDS.1750, g.209156.CDS.2224, g.209156.CDS.2103, g.209156.CDS.4310, g.209156.CDS.1749, g.209156.CDS.2547, g.209156.CDS.4578

Subsystem: Propanoate metabolism